Dimethylallyl diphosphate biosynthesis in Pseudosporangium ferrugineum

Class: Isoprenoid biosynthesis. Proteins placed by automatic annotation (unreviewed entries).

Sub-pathway: dimethylallyl diphosphate from (2E)-4-hydroxy-3-methylbutenyl diphosphate
Step 1 of 1: 4-hydroxy-3-methylbut-2-enyl diphosphate reductase (EC 1.17.7.4). Genes: ispH (CLV70_10896, A0A2T0S4F5)
  isopentenyl diphosphate + 2 oxidized [2Fe-2S]-[ferredoxin] + H2O = (2E)-4-hydroxy-3-methylbut-2-enyl diphosphate + 2 reduced [2Fe-2S]-[ferredoxin] + 2 H(+) [RHEA:24488]
  dimethylallyl diphosphate + 2 oxidized [2Fe-2S]-[ferredoxin] + H2O = (2E)-4-hydroxy-3-methylbut-2-enyl diphosphate + 2 reduced [2Fe-2S]-[ferredoxin] + 2 H(+) [RHEA:24825]

Sub-pathway: dimethylallyl diphosphate from isopentenyl diphosphate
Step 1 of 1: isopentenyl-diphosphate Delta-isomerase (EC 5.3.3.2). Genes: idi (CLV70_14911, A0A2T0R966), idi (CLV70_1404, A0A2T0RCU0)
  isopentenyl diphosphate = dimethylallyl diphosphate [RHEA:23284]
